Photosynthesis > photophosphorylation > chlororespiration > NADH dehydrogenase-like (NDH) complex
Salvia bowleyana, MapMan bin assignment (PLAZA 5.0)

Identifier: 1.1.8.1
Parent bin: Photosynthesis > photophosphorylation > chlororespiration
Child terms with annotated genes: Photosynthesis > photophosphorylation > chlororespiration > NADH dehydrogenase-like (NDH) complex > membrane subcomplex M (8); Photosynthesis > photophosphorylation > chlororespiration > NADH dehydrogenase-like (NDH) complex > subcomplex A (4); Photosynthesis > photophosphorylation > chlororespiration > NADH dehydrogenase-like (NDH) complex > subcomplex B (4); Photosynthesis > photophosphorylation > chlororespiration > NADH dehydrogenase-like (NDH) complex > lumen subcomplex L (4); Photosynthesis > photophosphorylation > chlororespiration > NADH dehydrogenase-like (NDH) complex > electron donor-binding subcomplex E (6); Photosynthesis > photophosphorylation > chlororespiration > NADH dehydrogenase-like (NDH) complex > assembly and maintenance (11)

Photosynthesis > photophosphorylation > chlororespiration > NADH dehydrogenase-like (NDH) complex > membrane subcomplex M (8):
SalBow1G0006, SalBow1G1818, SalBow1G3941, SalBow1G4562, SalBow1G5472, SalBow1G6647, SalBow1G7634, SalBow1G7973

Photosynthesis > photophosphorylation > chlororespiration > NADH dehydrogenase-like (NDH) complex > subcomplex A (4):
- SalBow1G0791
- SalBow1G1376
- SalBow6G6692
- SalBow8G0293

Photosynthesis > photophosphorylation > chlororespiration > NADH dehydrogenase-like (NDH) complex > subcomplex B (4):
- SalBow2G0207
- SalBow3G2729
- SalBow6G7123
- SalBow7G3293

Photosynthesis > photophosphorylation > chlororespiration > NADH dehydrogenase-like (NDH) complex > lumen subcomplex L (4):
SalBow8G1336 SalBow8G1056 SalBow1G6381 SalBow6G6093

Photosynthesis > photophosphorylation > chlororespiration > NADH dehydrogenase-like (NDH) complex > electron donor-binding subcomplex E (6):
- SalBow3G2539
- SalBow6G6587
- SalBow2G0576
- SalBow2G2967
- SalBow1G4365
- SalBow1G5827

Photosynthesis > photophosphorylation > chlororespiration > NADH dehydrogenase-like (NDH) complex > assembly and maintenance (11):
- SalBow1G1387
- SalBow1G4541
- SalBow1G5229
- SalBow1G7635
- SalBow3G0279
- SalBow3G2700
- SalBow7G0016
- SalBow7G3713
- SalBow7G4718
- SalBow8G3362
- SalBow8G3595
